DNA replication in Microcella putealis

Class: Genetic information processing. Proteins placed by automatic annotation (unreviewed entries).

Member: ribonucleoside-diphosphate reductase (EC 1.17.4.1). Genes: EV141_0904 (A0A4Q7LZC7), EV141_0902 (A0A4V2EXJ1)
  a 2'-deoxyribonucleoside 5'-diphosphate + [thioredoxin]-disulfide + H2O = a ribonucleoside 5'-diphosphate + [thioredoxin]-dithiol [RHEA:23252]
